# Lipoic acid metabolism - Cellulomonas palmilytica
KEGG pathway cpal00785
Organism: Cellulomonas palmilytica (Prokaryotes > Bacteria > Actinomycetota > Cellulomonas)
Genes are placed on KEGG's reference pathway by orthology. The organism may not use every step.
Class: Metabolism > Metabolism of cofactors and vitamins

Pyruvate oxidation, pyruvate => acetyl-CoA (module M00307, complete in this genome)
Step 1: Pyruvate + Thiamin diphosphate => 2-(alpha-Hydroxyethyl)thiamine diphosphate. Pyruvate + Thiamin diphosphate <=> 2-(alpha-Hydroxyethyl)thiamine diphosphate + CO2 (R00014, EC 1.2.4.1). Catalysed by pyruvate dehydrogenase E1 component: aceE (F1D97_13245).
Step 2: 2-(alpha-Hydroxyethyl)thiamine diphosphate + Enzyme N6-(lipoyl)lysine <=> [Dihydrolipoyllysine-residue acetyltransferase] S-acetyldihydrolipoyllysine + Thiamin diphosphate (R03270, EC 1.2.4.1). Catalysed by pyruvate dehydrogenase E1 component: aceE.
Step 3: [Dihydrolipoyllysine-residue acetyltransferase] S-acetyldihydrolipoyllysine => Acetyl-CoA + Enzyme N6-(dihydrolipoyl)lysine. Acetyl-CoA + Enzyme N6-(dihydrolipoyl)lysine <=> CoA + [Dihydrolipoyllysine-residue acetyltransferase] S-acetyldihydrolipoyllysine (R02569, EC 2.3.1.12). Catalysed by pyruvate dehydrogenase E2 component (dihydrolipoyllysine-residue acetyltransferase): sucB (F1D97_12955).
  Alternative to steps 1-3: Pyruvate => Acetyl-CoA. Pyruvate + CoA + NAD+ <=> Acetyl-CoA + CO2 + NADH + H+ (R00209, EC 1.2.1.104). Catalysed by pyruvate dehydrogenase E1 component: aceE; dihydrolipoyl dehydrogenase: lpdA (F1D97_12950); pyruvate dehydrogenase E2 component (dihydrolipoyllysine-residue acetyltransferase): sucB.
Step 4: Enzyme N6-(dihydrolipoyl)lysine <=> Enzyme N6-(lipoyl)lysine. Enzyme N6-(dihydrolipoyl)lysine + NAD+ <=> Enzyme N6-(lipoyl)lysine + NADH + H+ (R07618, EC 1.8.1.4). Catalysed by dihydrolipoyl dehydrogenase: lpdA.

Lipoic acid biosynthesis, plants and bacteria, octanoyl-ACP => dihydrolipoyl-E2/H (module M00881, complete in this genome)
Step 1: Octanoyl-[acp] => [Lipoyl-carrier protein E2]-N6-octanoyl-L-lysine. Octanoyl-[acp] + Lipoyl-carrier protein E2 <=> [Lipoyl-carrier protein E2]-N6-octanoyl-L-lysine + Acyl-carrier protein (R12427, EC 2.3.1.181). Catalysed by lipoyl(octanoyl) transferase: lipB (F1D97_12975).
Step 2: [Lipoyl-carrier protein E2]-N6-octanoyl-L-lysine => Enzyme N6-(dihydrolipoyl)lysine. [Lipoyl-carrier protein E2]-N6-octanoyl-L-lysine + [Fe-S] cluster scaffold protein carrying a [4Fe-4S]2+ cluster + 2 S-Adenosyl-L-methionine + 2 Reduced [2Fe-2S] ferredoxin + 8 H+ <=> Enzyme N6-(dihydrolipoyl)lysine + [Fe-S] cluster scaffold protein + 2 Hydrogen sulfide + 4 Fe2+ + 2 L-Methionine + 2 5'-Deoxyadenosine + 2 Oxidized [2Fe-2S] ferredoxin (R12423, EC 2.8.1.8). Catalysed by lipoyl synthase: lipA (F1D97_12985).
Step 3: From the substrate of step 1: Octanoyl-[acp] => [Glycine cleavage system H]-N6-octanoyl-L-lysine. Octanoyl-[acp] + Glycine cleavage system H <=> [Glycine cleavage system H]-N6-octanoyl-L-lysine + Acyl-carrier protein (R12428, EC 2.3.1.181). Catalysed by lipoyl(octanoyl) transferase: lipB.
Step 4: [Glycine cleavage system H]-N6-octanoyl-L-lysine => Dihydrolipoylprotein. [Glycine cleavage system H]-N6-octanoyl-L-lysine + [Fe-S] cluster scaffold protein carrying a [4Fe-4S]2+ cluster + 2 S-Adenosyl-L-methionine + 2 Reduced [2Fe-2S] ferredoxin + 8 H+ <=> Dihydrolipoylprotein + [Fe-S] cluster scaffold protein + 2 Hydrogen sulfide + 4 Fe2+ + 2 L-Methionine + 2 5'-Deoxyadenosine + 2 Oxidized [2Fe-2S] ferredoxin (R12424, EC 2.8.1.8). Catalysed by lipoyl synthase: lipA.

Glycine cleavage system (module M00621, complete in this genome)
Step 1: Glycine + Lipoylprotein <=> [Protein]-S8-aminomethyldihydrolipoyllysine + CO2 (R03425, EC 1.4.4.2). Catalysed by glycine cleavage system P protein (glycine dehydrogenase): gcvP (F1D97_04200).
Step 2: [Protein]-S8-aminomethyldihydrolipoyllysine + Tetrahydrofolate <=> Dihydrolipoylprotein + 5,10-Methylenetetrahydrofolate + Ammonia (R04125, EC 2.1.2.10). Catalysed by glycine cleavage system T protein (aminomethyltransferase): gcvT (F1D97_04205).
Step 3: Dihydrolipoylprotein <=> Lipoylprotein. Dihydrolipoylprotein + NAD+ <=> Lipoylprotein + NADH + H+ (R03815, EC 1.8.1.4). Catalysed by dihydrolipoyl dehydrogenase: lpdA.
Step 4: From the substrate of step 2: Glycine + Tetrahydrofolate => Ammonia + 5,10-Methylenetetrahydrofolate. Glycine + Tetrahydrofolate + NAD+ <=> 5,10-Methylenetetrahydrofolate + Ammonia + CO2 + NADH + H+ (R01221, EC 1.4.1.27). Catalysed by glycine cleavage system P protein (glycine dehydrogenase): gcvP; dihydrolipoyl dehydrogenase: lpdA; glycine cleavage system T protein (aminomethyltransferase): gcvT; glycine cleavage system H protein: gcvH (F1D97_04210).

Further reactions
  Links Enzyme N6-(dihydrolipoyl)lysine + 2-Methylpropanoyl-CoA and [Dihydrolipoyllysine-residue (2-methylpropanoyl)transferase] S-(2-methylpropanoyl)dihydrolipoyllysine. 2-Methylpropanoyl-CoA + Enzyme N6-(dihydrolipoyl)lysine <=> CoA + [Dihydrolipoyllysine-residue (2-methylpropanoyl)transferase] S-(2-methylpropanoyl)dihydrolipoyllysine (R02662, EC 2.3.1.168). Catalysed by 2-oxoisovalerate dehydrogenase E2 component (dihydrolipoyl transacylase): F1D97_02835.
  Links Enzyme N6-(dihydrolipoyl)lysine + (S)-2-Methylbutanoyl-CoA and [Dihydrolipoyllysine-residue (2-methylpropanoyl)transferase] S-(2-methylbutanoyl)dihydrolipoyllysine. (S)-2-Methylbutanoyl-CoA + Enzyme N6-(dihydrolipoyl)lysine <=> CoA + [Dihydrolipoyllysine-residue (2-methylpropanoyl)transferase] S-(2-methylbutanoyl)dihydrolipoyllysine (R03174, EC 2.3.1.168). Catalysed by 2-oxoisovalerate dehydrogenase E2 component (dihydrolipoyl transacylase): F1D97_02835.
  Links Enzyme N6-(dihydrolipoyl)lysine + 3-Methylbutanoyl-CoA and [Dihydrolipoyllysine-residue (2-methylpropanoyl)transferase] S-(3-methylbutanoyl)dihydrolipoyllysine. 3-Methylbutanoyl-CoA + Enzyme N6-(dihydrolipoyl)lysine <=> CoA + [Dihydrolipoyllysine-residue (2-methylpropanoyl)transferase] S-(3-methylbutanoyl)dihydrolipoyllysine (R04097, EC 2.3.1.168). Catalysed by 2-oxoisovalerate dehydrogenase E2 component (dihydrolipoyl transacylase): F1D97_02835.
  2-Oxoglutarate + Thiamin diphosphate => 3-Carboxy-1-hydroxypropyl-ThPP. 2-Oxoglutarate + Thiamin diphosphate <=> 3-Carboxy-1-hydroxypropyl-ThPP + CO2 (R00621, EC 1.2.4.2). Catalysed by multifunctional 2-oxoglutarate metabolism enzyme: F1D97_08450.
  3-Carboxy-1-hydroxypropyl-ThPP + Enzyme N6-(lipoyl)lysine <=> [Dihydrolipoyllysine-residue succinyltransferase] S-succinyldihydrolipoyllysine + Thiamin diphosphate (R03316, EC 1.2.4.2). Catalysed by multifunctional 2-oxoglutarate metabolism enzyme: F1D97_08450.
  Links Thiamin diphosphate + 3-Methyl-2-oxobutanoic acid and 2-Methyl-1-hydroxypropyl-ThPP. 3-Methyl-2-oxobutanoic acid + Thiamin diphosphate <=> 2-Methyl-1-hydroxypropyl-ThPP + CO2 (R07599, EC 1.2.4.4). Catalysed by 2-oxoisovalerate dehydrogenase E1 component subunit alpha: pdhA (F1D97_02845); 2-oxoisovalerate dehydrogenase E1 component subunit beta: F1D97_02840.
  Links 2-Methyl-1-hydroxypropyl-ThPP + Enzyme N6-(lipoyl)lysine and Thiamin diphosphate + [Dihydrolipoyllysine-residue (2-methylpropanoyl)transferase] S-(2-methylpropanoyl)dihydrolipoyllysine. 2-Methyl-1-hydroxypropyl-ThPP + Enzyme N6-(lipoyl)lysine <=> [Dihydrolipoyllysine-residue (2-methylpropanoyl)transferase] S-(2-methylpropanoyl)dihydrolipoyllysine + Thiamin diphosphate (R07600, EC 1.2.4.4). Catalysed by 2-oxoisovalerate dehydrogenase E1 component subunit alpha: pdhA; 2-oxoisovalerate dehydrogenase E1 component subunit beta: F1D97_02840.
  Links Thiamin diphosphate + 4-Methyl-2-oxopentanoate and 3-Methyl-1-hydroxybutyl-ThPP. 4-Methyl-2-oxopentanoate + Thiamin diphosphate <=> 3-Methyl-1-hydroxybutyl-ThPP + CO2 (R07601, EC 1.2.4.4). Catalysed by 2-oxoisovalerate dehydrogenase E1 component subunit alpha: pdhA; 2-oxoisovalerate dehydrogenase E1 component subunit beta: F1D97_02840.
  Links 3-Methyl-1-hydroxybutyl-ThPP + Enzyme N6-(lipoyl)lysine and Thiamin diphosphate + [Dihydrolipoyllysine-residue (2-methylpropanoyl)transferase] S-(3-methylbutanoyl)dihydrolipoyllysine. 3-Methyl-1-hydroxybutyl-ThPP + Enzyme N6-(lipoyl)lysine <=> [Dihydrolipoyllysine-residue (2-methylpropanoyl)transferase] S-(3-methylbutanoyl)dihydrolipoyllysine + Thiamin diphosphate (R07602, EC 1.2.4.4). Catalysed by 2-oxoisovalerate dehydrogenase E1 component subunit alpha: pdhA; 2-oxoisovalerate dehydrogenase E1 component subunit beta: F1D97_02840.
  Links Thiamin diphosphate + (S)-3-Methyl-2-oxopentanoic acid and 2-Methyl-1-hydroxybutyl-ThPP. (S)-3-Methyl-2-oxopentanoic acid + Thiamin diphosphate <=> 2-Methyl-1-hydroxybutyl-ThPP + CO2 (R07603, EC 1.2.4.4). Catalysed by 2-oxoisovalerate dehydrogenase E1 component subunit alpha: pdhA; 2-oxoisovalerate dehydrogenase E1 component subunit beta: F1D97_02840.
  Links 2-Methyl-1-hydroxybutyl-ThPP + Enzyme N6-(lipoyl)lysine and Thiamin diphosphate + [Dihydrolipoyllysine-residue (2-methylpropanoyl)transferase] S-(2-methylbutanoyl)dihydrolipoyllysine. 2-Methyl-1-hydroxybutyl-ThPP + Enzyme N6-(lipoyl)lysine <=> [Dihydrolipoyllysine-residue (2-methylpropanoyl)transferase] S-(2-methylbutanoyl)dihydrolipoyllysine + Thiamin diphosphate (R07604, EC 1.2.4.4). Catalysed by 2-oxoisovalerate dehydrogenase E1 component subunit alpha: pdhA; 2-oxoisovalerate dehydrogenase E1 component subunit beta: F1D97_02840.
  [Dihydrolipoyllysine-residue succinyltransferase] S-succinyldihydrolipoyllysine => Succinyl-CoA + Enzyme N6-(dihydrolipoyl)lysine. Succinyl-CoA + Enzyme N6-(dihydrolipoyl)lysine <=> CoA + [Dihydrolipoyllysine-residue succinyltransferase] S-succinyldihydrolipoyllysine (R02570, EC 2.3.1.61). Catalysed by multifunctional 2-oxoglutarate metabolism enzyme: F1D97_08450.
  (R)-Lipoate => Lipoyl-AMP. ATP + (R)-Lipoate <=> Diphosphate + Lipoyl-AMP (R07770, EC 6.3.1.20). Catalysed by lipoate---protein ligase: F1D97_08230.
  Octanoic acid => [Lipoyl-carrier protein E2]-N6-octanoyl-L-lysine. ATP + Octanoic acid + Lipoyl-carrier protein E2 <=> [Lipoyl-carrier protein E2]-N6-octanoyl-L-lysine + AMP + Diphosphate (R12429, EC 6.3.1.20). Catalysed by lipoate---protein ligase: F1D97_08230.
  (R)-Lipoate => Lipoylprotein. ATP + (R)-Lipoate + Glycine cleavage system H <=> Lipoylprotein + AMP + Diphosphate (R12433, EC 6.3.1.20). Catalysed by lipoate---protein ligase: F1D97_08230.
  Dihydrolipoate => Dihydrolipoyl-AMP. ATP + Dihydrolipoate <=> Dihydrolipoyl-AMP + Diphosphate (R12434). Catalysed by lipoate---protein ligase: F1D97_08230.
  (R)-Lipoate => Enzyme N6-(lipoyl)lysine. ATP + (R)-Lipoate + Lipoyl-carrier protein E2 <=> Enzyme N6-(lipoyl)lysine + AMP + Diphosphate (R12449, EC 6.3.1.20). Catalysed by lipoate---protein ligase: F1D97_08230.

Modules complete in this genome
  Glycine cleavage system (M00621)
  Pyruvate oxidation, pyruvate => acetyl-CoA (M00307)
  Lipoic acid biosynthesis, plants and bacteria, octanoyl-ACP => dihydrolipoyl-E2/H (M00881)
